Iron-sulfur cluster biosynthesis in Pseudomonas flexibilis

Class: Cofactor biosynthesis. Proteins placed by automatic annotation (unreviewed entries).

Member: cysteine desulfurase (EC 2.8.1.7). Genes: iscS (PT85_04685, A0A0B3BWF8)
  (sulfur carrier)-H + L-cysteine = (sulfur carrier)-SH + L-alanine [RHEA:43892]
